A KEGG organism pathway
Organism: Pimelobacter simplex (Prokaryotes > Bacteria > Actinomycetota > Pimelobacter)
The steps and any description are KEGG's general ones. This genome's genes are matched to them by orthology.

## Reaction sequence 1 (genes listed for only part of it)
Step 1: L-Aspartate => 4-Phospho-L-aspartate. ATP + L-Aspartate <=> ADP + 4-Phospho-L-aspartate (R00480, EC 2.7.2.4). Catalysed by aspartate kinase: KR76_02775.
Step 2: 4-Phospho-L-aspartate => L-Aspartate 4-semialdehyde. L-Aspartate 4-semialdehyde + Orthophosphate + NADP+ <=> 4-Phospho-L-aspartate + NADPH + H+ (R02291, EC 1.2.1.11). Catalysed by aspartate-semialdehyde dehydrogenase: KR76_02780.
Step 3: L-Aspartate 4-semialdehyde <=> L-Homoserine. L-Homoserine + NAD+ <=> L-Aspartate 4-semialdehyde + NADH + H+ (R01773, EC 1.1.1.3). Catalysed by homoserine dehydrogenase: KR76_10405. Alternatively: L-Homoserine + NADP+ <=> L-Aspartate 4-semialdehyde + NADPH + H+ (R01775, EC 1.1.1.3). Catalysed by homoserine dehydrogenase: KR76_10405.
Step 4: L-Homoserine <=> O-Succinyl-L-homoserine. Succinyl-CoA + L-Homoserine <=> CoA + O-Succinyl-L-homoserine (R01777, EC 2.3.1.46). Catalysed by homoserine O-acetyltransferase/O-succinyltransferase: KR76_18080.
Step 5: O-Succinyl-L-homoserine => L-Cystathionine. O-Succinyl-L-homoserine + L-Cysteine <=> L-Cystathionine + Succinate (R03260, EC 2.5.1.48). Catalysed by cystathionine gamma-synthase: KR76_20640.
Step 6: From the product of step 3: L-Homoserine => O-Phospho-L-homoserine. ATP + L-Homoserine <=> ADP + O-Phospho-L-homoserine (R01771, EC 2.7.1.39). Catalysed by homoserine kinase: KR76_10415.
Step 7: O-Phospho-L-homoserine => L-Cystathionine. Reaction R13363. No gene is listed for this step.
Step 8: L-Cystathionine => L-Homocysteine. Reaction R01286. No gene is listed for this step.
Step 9: L-Homocysteine => L-Methionine. 5-Methyltetrahydrofolate + L-Homocysteine <=> Tetrahydrofolate + L-Methionine (R00946, EC 2.1.1.13). Catalysed by 5-methyltetrahydrofolate--homocysteine methyltransferase: KR76_13275.

## Reaction sequence 2 (genes listed for only part of it)
Step 1: L-Methionine => S-Adenosyl-L-methionine. Orthophosphate + Diphosphate + S-Adenosyl-L-methionine <=> ATP + L-Methionine + H2O (R00177, EC 2.5.1.6). Catalysed by S-adenosylmethionine synthetase: KR76_14615.
Step 2: S-Adenosyl-L-methionine => S-Adenosyl-L-homocysteine. Reaction R04858. No gene is listed for this step.
Step 3: S-Adenosyl-L-homocysteine => L-Homocysteine. S-Adenosyl-L-homocysteine + H2O <=> Adenosine + L-Homocysteine (R00192, EC 3.13.2.1). Catalysed by adenosylhomocysteinase: KR76_19725.
Step 4: L-Serine + L-Homocysteine => L-Cystathionine. L-Serine + L-Homocysteine <=> L-Cystathionine + H2O (R01290, EC 4.2.1.22). Catalysed by cystathionine beta-synthase: KR76_08975.

## Further reactions
* 5'-Methylthioadenosine => 5-Methylthio-D-ribose. 5'-Methylthioadenosine + H2O <=> Adenine + 5-Methylthio-D-ribose (R01401, EC 3.2.2.9). Catalysed by adenosylhomocysteine nucleosidase: KR76_13050.
* 5'-Methylthioadenosine => S-Methyl-5-thio-D-ribose 1-phosphate. 5'-Methylthioadenosine + Orthophosphate <=> Adenine + S-Methyl-5-thio-D-ribose 1-phosphate (R01402, EC 2.4.2.28). Catalysed by purine-nucleoside/S-methyl-5'-thioadenosine phosphorylase / adenosine deaminase: KR76_11375.
* S-Adenosyl-L-homocysteine => S-Ribosyl-L-homocysteine. S-Adenosyl-L-homocysteine + H2O <=> S-Ribosyl-L-homocysteine + Adenine (R00194, EC 3.2.2.9). Catalysed by adenosylhomocysteine nucleosidase: KR76_13050.
* O-Acetyl-L-serine + Hydrogen sulfide => L-Cysteine. O-Acetyl-L-serine + Hydrogen sulfide <=> L-Cysteine + Acetate (R00897, EC 2.5.1.47). Catalysed by cysteine synthase: KR76_25260.
* Methanethiol => L-Methionine. O-Acetyl-L-homoserine + Methanethiol <=> L-Methionine + Acetate (R00651, EC 2.5.1.49). Catalysed by O-acetylhomoserine (thiol)-lyase: KR76_18085.
* 5'-Methylthioadenosine => 5'-S-Methyl-5'-thioinosine. 5'-Methylthioadenosine + H2O <=> 5'-S-Methyl-5'-thioinosine + Ammonia (R09660, EC 3.5.4.31). Catalysed by 5-methylthioadenosine/S-adenosylhomocysteine deaminase: KR76_25460.
* S-Inosyl-L-homocysteine => S-Adenosyl-L-homocysteine. S-Adenosyl-L-homocysteine + H2O <=> S-Inosyl-L-homocysteine + Ammonia (R00193, EC 3.5.4.28). Catalysed by 5-methylthioadenosine/S-adenosylhomocysteine deaminase: KR76_25460.
* L-Homoserine => O-Acetyl-L-homoserine. Acetyl-CoA + L-Homoserine <=> CoA + O-Acetyl-L-homoserine (R01776, EC 2.3.1.31). Catalysed by homoserine O-acetyltransferase/O-succinyltransferase: KR76_18080.
* O-Acetyl-L-homoserine => L-Homocysteine. O-Acetyl-L-homoserine + Hydrogen sulfide <=> L-Homocysteine + Acetate (R01287, EC 2.5.1.49). Catalysed by O-acetylhomoserine (thiol)-lyase: KR76_18085.
* O-Acetyl-L-homoserine => L-Homocysteine. O-Acetyl-L-homoserine + Thiosulfate + Thioredoxin + H+ <=> L-Homocysteine + Sulfite + Thioredoxin disulfide + Acetate (R02026). Catalysed by cystathionine gamma-synthase: KR76_20640; O-acetylhomoserine (thiol)-lyase: KR76_18085.
* O-Acetyl-L-homoserine => L-Cystathionine. O-Acetyl-L-homoserine + L-Cysteine <=> L-Cystathionine + Acetate (R03217, EC 2.5.1.48). Catalysed by cystathionine gamma-synthase: KR76_20640.
* O-Succinyl-L-homoserine => 2-Oxobutanoate. O-Succinyl-L-homoserine + H2O <=> 2-Oxobutanoate + Succinate + Ammonia (R00999, EC 2.5.1.48). Catalysed by cystathionine gamma-synthase: KR76_20640.
* O-Succinyl-L-homoserine => L-Homocysteine. O-Succinyl-L-homoserine + Hydrogen sulfide <=> L-Homocysteine + Succinate (R01288, EC 2.5.1.48). Catalysed by cystathionine gamma-synthase: KR76_20640.
* L-Serine => Dehydroalanine. L-Serine <=> Dehydroalanine + H2O (R00590, EC 4.3.1.17). Catalysed by L-serine dehydratase: KR76_16315.
* O-Phospho-L-serine <=> 3-Phosphonooxypyruvate. O-Phospho-L-serine + 2-Oxoglutarate <=> 3-Phosphonooxypyruvate + L-Glutamate (R04173, EC 2.6.1.52). Catalysed by phosphoserine aminotransferase: KR76_04670.
* 3-Phosphonooxypyruvate <=> 3-Phospho-D-glycerate. 3-Phospho-D-glycerate + NAD+ <=> 3-Phosphonooxypyruvate + NADH + H+ (R01513, EC 1.1.1.95). Catalysed by D-3-phosphoglycerate dehydrogenase / 2-oxoglutarate reductase: KR76_00950, KR76_19115.
* O-Phospho-L-serine => L-Cysteine. O-Phospho-L-serine + Hydrogen sulfide <=> L-Cysteine + Orthophosphate (R07274, EC 2.5.1.47). Catalysed by cysteine synthase: KR76_25260.
* (2R)-3-Sulfolactate <=> 3-Sulfopyruvate. (2R)-3-Sulfolactate + NAD+ <=> 3-Sulfopyruvate + NADH + H+ (R07136, EC 1.1.1.37). Catalysed by malate dehydrogenase: KR76_07020.

The pathway described above: Cysteine and methionine metabolism - Pimelobacter simplex
KEGG pathway psim00270
Class: Metabolism > Amino acid metabolism

Cysteine and methionine are sulfur-containing amino acids. Cysteine is synthesized from serine through different pathways in different organism groups. In bacteria and plants, cysteine is converted from serine (via acetylserine) by transfer of hydrogen sulfide. In animals, methionine-derived homocysteine is used as sulfur source and its condensation product with serine (cystathionine) is converted to cysteine. Cysteine is metabolized to pyruvate in multiple routes. Methionine is an essential amino acid, which animals cannot synthesize. In bacteria and plants, methionine is synthesized from aspartate. S-Adenosylmethionine (SAM), synthesized from methionine and ATP, is a methyl group donor in many important transfer reactions including DNA methylation for regulation of gene expression. SAM may also be used to regenerate methionine in the methionine salvage pathway.
